# D-Amino acid metabolism - Erythrobacter mangrovi
KEGG pathway emv00470
Organism: Erythrobacter mangrovi (Prokaryotes > Bacteria > Alphaproteobacteria > Erythrobacter)
The steps and any description are KEGG's general ones. This genome's genes are matched to them by orthology.
Only part of this genome's gene assignments is listed here.
Class: Metabolism > Metabolism of other amino acids

## Reactions
  D-Arginine => 5-Guanidino-2-oxopentanoate. D-Arginine + Acceptor + H2O <=> 5-Guanidino-2-oxopentanoate + Ammonia + Reduced acceptor (R11018, EC 1.4.99.6). Catalysed by D-arginine dehydrogenase: HQR01_01655, HQR01_11700.
  L-Arginine <=> D-Arginine (R00567, EC 5.1.1.10). Catalysed by amino-acid racemase: HQR01_02030.
  L-Alanine <=> D-Alanine (R00401, EC 5.1.1.1). Catalysed by alanine racemase: HQR01_09505.
  D-Alanine => D-Alanyl-D-alanine. ATP + 2 D-Alanine <=> ADP + Orthophosphate + D-Alanyl-D-alanine (R01150, EC 6.3.2.4). Catalysed by D-alanine-D-alanine ligase: HQR01_01390, HQR01_10095.
  L-Glutamine <=> D-Glutamine (R00579, EC 5.1.1.10). Catalysed by amino-acid racemase: HQR01_02030.
  D-Glutamine => D-Glutamate. D-Glutamine + H2O <=> D-Glutamate + Ammonia (R01579, EC 3.5.1.2). Catalysed by phosphoribosylformylglycinamidine synthase subunit PurQ / glutaminase: purQ (HQR01_00680).
  D-Glutamate => UDP-N-acetylmuramoyl-L-alanyl-D-glutamate. ATP + UDP-N-acetylmuramoyl-L-alanine + D-Glutamate <=> ADP + Orthophosphate + UDP-N-acetylmuramoyl-L-alanyl-D-glutamate (R02783, EC 6.3.2.9). Catalysed by UDP-N-acetylmuramoylalanine--D-glutamate ligase: murD (HQR01_01415).
  L-Glutamate <=> D-Glutamate (R00260, EC 5.1.1.3). Catalysed by glutamate racemase: HQR01_11790.
  L-Serine <=> D-Serine (R00589, EC 5.1.1.10). Catalysed by amino-acid racemase: HQR01_02030.
  L-Ornithine <=> D-Ornithine (R00672, EC 5.1.1.10). Catalysed by amino-acid racemase: HQR01_02030.
  L-Cysteine <=> D-Cysteine (R00903, EC 5.1.1.10). Catalysed by amino-acid racemase: HQR01_02030.
  LL-2,6-Diaminoheptanedioate <=> meso-2,6-Diaminoheptanedioate (R02735, EC 5.1.1.7). Catalysed by diaminopimelate epimerase: HQR01_07505.
  meso-2,6-Diaminoheptanedioate => L-Lysine. meso-2,6-Diaminoheptanedioate <=> L-Lysine + CO2 (R00451, EC 4.1.1.20). Catalysed by diaminopimelate decarboxylase: lysA (HQR01_01110), HQR01_10130.
  L-Lysine <=> D-Lysine (R00460, EC 5.1.1.10). Catalysed by amino-acid racemase: HQR01_02030.
